Pathway: Starch and sucrose metabolism - Collinsella aerofaciens
KEGG pathway caer00500
Organism: Collinsella aerofaciens (Prokaryotes > Bacteria > Actinomycetota > Collinsella)
Genes are placed on KEGG's reference pathway by orthology. The organism may not use every step.
Class: Metabolism > Carbohydrate metabolism

[Glycogen biosynthesis, glucose-1P => glycogen/starch (module M00854, complete in this genome)]
(1) D-Glucose 1-phosphate => UDP-glucose. UTP + D-Glucose 1-phosphate <=> Diphosphate + UDP-glucose (R00289, EC 2.7.7.9). Catalysed by UTP--glucose-1-phosphate uridylyltransferase: CSV91_05340.
(2) UDP-glucose => Amylose. Reaction R00292. No gene is listed for this step.
(3) From the substrate of step 1: D-Glucose 1-phosphate => ADP-glucose. ATP + D-Glucose 1-phosphate <=> Diphosphate + ADP-glucose (R00948, EC 2.7.7.27). Catalysed by glucose-1-phosphate adenylyltransferase: glgD (CSV91_02805), CSV91_02810.
(4) ADP-glucose => Amylose. ADP-glucose + Amylose <=> ADP + Amylose (R02421, EC 2.4.1.21). Catalysed by starch synthase: CSV91_02800.
(5) Amylose <=> Starch (R02110, EC 2.4.1.18). Catalysed by 1,4-alpha-glucan branching enzyme: CSV91_02820.

[Glycogen degradation, glycogen => glucose-6P (module M00855, partly present)]
(1) Starch => D-Glucose 1-phosphate. Starch + Orthophosphate <=> Amylose + D-Glucose 1-phosphate (R02111, EC 2.4.1.1). Catalysed by glycogen phosphorylase: CSV91_02815, CSV91_06795; 4-alpha-glucanotransferase: malQ (CSV91_06790).
(2) D-Glucose 1-phosphate <=> D-Glucose 6-phosphate (R08639, EC 5.4.2.2). Catalysed by phosphoglucomutase: CSV91_07455.

[Further reactions]
  D-Glucose => D-Glucose 6-phosphate. ATP + D-Glucose <=> ADP + D-Glucose 6-phosphate (R00299, EC 2.7.1.2). Catalysed by glucokinase: CSV91_00855, CSV91_06435.
  D-Glucose 6-phosphate <=> D-Fructose 6-phosphate (R00771, EC 5.3.1.9). Catalysed by glucose-6-phosphate isomerase: CSV91_01180.
  alpha,alpha'-Trehalose 6-phosphate => D-Glucose + D-Glucose 6-phosphate. H2O + alpha,alpha'-Trehalose 6-phosphate <=> D-Glucose + D-Glucose 6-phosphate (R00837, EC 3.2.1.122). Catalysed by maltose-6'-phosphate glucosidase: CSV91_09675, CSV91_04540.
  alpha,alpha-Trehalose => alpha,alpha'-Trehalose 6-phosphate. alpha,alpha-Trehalose + Protein N(pi)-phospho-L-histidine <=> alpha,alpha'-Trehalose 6-phosphate + Protein histidine (R02780, EC 2.7.1.201). Catalysed by sugar PTS system EIIA component: CSV91_04555, CSV91_05390.
  Cellobiose => 6-Phospho-beta-D-glucosyl-(1,4)-D-glucose. Protein N(pi)-phospho-L-histidine + Cellobiose <=> Protein histidine + 6-Phospho-beta-D-glucosyl-(1,4)-D-glucose (R11172, EC 2.7.1.205). Catalysed by cellobiose PTS system EIIA component: CSV91_06440, CSV91_07810, CSV91_08180; cellobiose PTS system EIIB component: CSV91_06445, CSV91_07805, CSV91_08175; cellobiose PTS system EIIC component: CSV91_06450, CSV91_07800, CSV91_08170.
  6-Phospho-beta-D-glucosyl-(1,4)-D-glucose => D-Glucose 6-phosphate + D-Glucose. 6-Phospho-beta-D-glucosyl-(1,4)-D-glucose + H2O <=> D-Glucose + D-Glucose 6-phosphate (R00839, EC 3.2.1.86). Catalysed by 6-phospho-beta-glucosidase: CSV91_09515, CSV91_06455, CSV91_07785, CSV91_07815, CSV91_08230, CSV91_08375.
  Starch <=> Dextrin + Maltose (R02112, EC 3.2.1.133). Catalysed by cyclomaltodextrinase / maltogenic alpha-amylase / neopullulanase: CSV91_05370.
  Maltose => D-Glucose. Maltose + H2O <=> 2 D-Glucose (R00028, EC 3.2.1.20). Catalysed by alpha-glucosidase: CSV91_00955.
  Maltose => Maltose 6'-phosphate. Protein N(pi)-phospho-L-histidine + Maltose <=> Protein histidine + Maltose 6'-phosphate (R04111, EC 2.7.1.208). Catalysed by alpha-glucoside PTS system EIICB component: CSV91_06825; sugar PTS system EIIA component: CSV91_04555, CSV91_05390; maltose/glucose PTS system EIICB component: CSV91_04545.
  Maltose 6'-phosphate => D-Glucose + D-Glucose 6-phosphate. H2O + Maltose 6'-phosphate <=> D-Glucose + D-Glucose 6-phosphate (R00838, EC 3.2.1.122). Catalysed by maltose-6'-phosphate glucosidase: CSV91_09675, CSV91_04540.
  Maltose => D-Glucose + Amylose. Amylose + n D-Glucose <=> n Maltose (R05196, EC 2.4.1.25). Catalysed by 4-alpha-glucanotransferase: malQ.
  Cyclomaltodextrin => Maltodextrin. Cyclomaltodextrin + H2O <=> Maltodextrin (R03122, EC 3.2.1.54). Catalysed by cyclomaltodextrinase / maltogenic alpha-amylase / neopullulanase: CSV91_05370.
  Maltodextrin => Maltose. Maltodextrin + H2O <=> Maltose (R11262, EC 3.2.1.133). Catalysed by cyclomaltodextrinase / maltogenic alpha-amylase / neopullulanase: CSV91_05370.
  Sucrose => D-Glucose + D-Fructose. Sucrose + H2O <=> D-Fructose + D-Glucose (R00801, EC 3.2.1.20). Catalysed by alpha-glucosidase: CSV91_00955.
  D-Fructose => D-Fructose 6-phosphate. ATP + D-Fructose <=> ADP + D-Fructose 6-phosphate (R00760, EC 2.7.1.4). Catalysed by fructokinase: CSV91_03945.
  Sucrose => Sucrose 6-phosphate. Sucrose + Protein N(pi)-phospho-L-histidine <=> Sucrose 6-phosphate + Protein histidine (R00811, EC 2.7.1.211). Catalysed by sucrose PTS system EIIBCA or EIIBC component: CSV91_04775.
  1,3-beta-D-Glucan => D-Glucose. 1,3-beta-D-Glucan + H2O <=> D-Glucose + 1,3-beta-D-Glucan (R00308, EC 3.2.1.58). Catalysed by glucan 1,3-beta-glucosidase: CSV91_09110.

[Modules complete in this genome]
  Glycogen biosynthesis, glucose-1P => glycogen/starch (M00854)
